UMP biosynthesis via salvage pathway in Cyclopterus lumpus

Class: Pyrimidine metabolism. Proteins placed by automatic annotation (unreviewed entries).

Sub-pathway: UMP from uridine
Step 1 of 1: uridine/cytidine kinase (EC 2.7.1.48). Genes: uck2a (A0A8C2XNT5), ENSCLMG00005015049.1 (A0A8C2ZSH3)
  uridine + ATP = UMP + ADP + H(+) [RHEA:16825]
  cytidine + ATP = CMP + ADP + H(+) [RHEA:24674]
Step 1 of 1: uridine/cytidine kinase (EC 2.7.1.48). Genes: ENSCLMG00005007533.1 (A0A8C2X7Q1), ENSCLMG00005010031.1 (A0A8C2XL32), uck2b (A0A8C2Z8M9), ENSCLMG00005015049.1 (A0A8C2ZSL1)
  cytidine + ATP = CMP + ADP + H(+) [RHEA:24674]
  uridine + ATP = UMP + ADP + H(+) [RHEA:16825]

Sub-pathway: uracil from uridine (phosphorylase route)
Step 1 of 1: uridine phosphorylase (EC 2.4.2.3); pyrimidine-nucleoside phosphorylase (EC 2.4.2.2). Genes: upp2 (A0A8C2ZBI8), upp1 (A0A8C2ZJZ5)
  uridine + phosphate = alpha-D-ribose 1-phosphate + uracil [RHEA:24388]
